Phospholipid biosynthesis in Plesiomonas shigelloides MS-17-188

Genome GCF_003019855.1 (Gammaproteobacteria); 8 of 8 orthologous groups present.

- PlsB, Glycerol-3-phosphate O-acyltransferase (COG2937; EC 2.3.1.15): C7R88_RS06135 (WP_106911133.1, 382 aa), C7R88_RS09795 (WP_106911474.1, 813 aa)
- PlsC, 1-acyl-sn-glycerol-3-phosphate acyltransferase (COG0204; EC 2.3.1.51): C7R88_RS08380 (WP_039045944.1, 246 aa), C7R88_RS08525 (WP_106911373.1, 241 aa)
- CdsA, CDP-diglyceride synthetase (COG0575; EC 2.7.7.41): C7R88_RS13890 (WP_010864527.1, 284 aa)
- Cls, Phosphatidylserine/phosphatidylglycerophosphate/cardiolipin synthase (COG1502; EC 2.7.8.8): C7R88_RS05000 (WP_106911010.1, 489 aa), C7R88_RS07630 (WP_084978356.1, 452 aa)
- Psd, Phosphatidylserine decarboxylase (COG0688; EC 4.1.1.65): C7R88_RS12385 (WP_106911725.1, 306 aa), C7R88_RS17110 (WP_106912338.1, 452 aa)
- PgsA, Phosphatidylglycerophosphate synthase (COG0558; EC 2.7.8.5): C7R88_RS04710 (WP_010861868.1, 181 aa), C7R88_RS05960 (WP_106911110.1, 219 aa), C7R88_RS08535 (WP_106911375.1, 202 aa)
- PgpA, Phosphatidylglycerophosphatase A (COG1267; EC 3.1.3.27): C7R88_RS14950 (WP_010864313.1, 160 aa)
- PgpB, Membrane-associated phospholipid phosphatase (COG0671; EC 3.1.3.27): C7R88_RS12870 (WP_039045776.1, 174 aa)
